Organism: Salibacterium salarium. Proteins placed by automatic annotation (unreviewed entries).

Sub-pathway: D-glyceraldehyde 3-phosphate and glycerone phosphate from D-tagatose 6-phosphate
Step 1 of 2: tagatose-6-phosphate kinase (EC 2.7.1.144). Genes: D7Z54_07435 (A0A3R9QUU5), pfkB (D7Z54_06650, A0A3R9RFH0), pfkB (D7Z54_12815, A0A428N3M1), pfkB (D7Z54_12410, A0A428N497)
  D-tagatofuranose 6-phosphate + ATP = D-tagatofuranose 1,6-bisphosphate + ADP + H(+) [RHEA:12420]

Pathway: D-tagatose 6-phosphate degradation (carbohydrate metabolism) in Salibacterium salarium.
